Organism: Oryza alta
Source: MapMan bin assignment (PLAZA 5.0)

Genes assigned to this bin (1):
- GWHGAZTO047368

MapMan bin: Lipid metabolism > lipid degradation > glycerol metabolism > glycerol-3-phosphatase
Identifier: 5.7.4.1
Parent bin: Lipid metabolism > lipid degradation > glycerol metabolism
